(R)-pantothenate biosynthesis in Tepidiphilus thermophilus

Class: Cofactor biosynthesis. Proteins placed by automatic annotation (unreviewed entries).

Sub-pathway: (R)-pantoate from 3-methyl-2-oxobutanoate
Step 1 of 2: 3-methyl-2-oxobutanoate hydroxymethyltransferase (EC 2.1.2.11). Genes: panB (Ga0061068_101320, A0A0K6IQG6)
  (6R)-5,10-methylene-5,6,7,8-tetrahydrofolate + 3-methyl-2-oxobutanoate + H2O = 2-dehydropantoate + (6S)-5,6,7,8-tetrahydrofolate [RHEA:11824]

Sub-pathway: (R)-pantothenate from (R)-pantoate and beta-alanine
Step 1 of 1: pantoate--beta-alanine ligase (AMP-forming) (EC 6.3.2.1). Genes: panC (Ga0061068_101319, A0A0K6IQF4)
  (R)-pantoate + beta-alanine + ATP = (R)-pantothenate + AMP + diphosphate + H(+) [RHEA:10912]
